A KEGG organism pathway
Organism: Misgurnus anguillicaudatus (oriental weatherfish) (Eukaryotes > Animals > Fishes > Cypriniformes)
Genes are placed on KEGG's reference pathway by orthology. The organism may not use every step.

[Interactions and regulation (reference wiring, genes placed by orthology)]
* The complex of eea1 + rab5ab group (rab5ab, rab5aa, rab5b, rab5c) binds pik3c3.
* The complex of dync1h1 group (dync1h1, dync2h1, dync1i1b, dync1i2b, dync1i2a, dync1li2, dync1li1, 129454550 [DYNC1I]) + rab7b/rab7a/zgc:100918 + rilp binds the complex of tuba5 group (tuba5, tuba1c, tuba8l2, tuba7l, 129418777 [TUBA], 129430848 [TUBA], 129433592 [TUBA], 129434116 [TUBA], 129450503 [TUBA], si:ch211-114n24.6, 129452415 [TUBA], 141349027 [TUBA]) + tubb2b group (tubb2b, tubb4bb, tubb6, tubb4bl, tubb4ba, tubb2, tubb5, tubb1, 129441777 [TUBB], zgc:65894).
* tuba5 group binds tubb2b group.

[Genes]
* pik3c3 (129440553): phosphatidylinositol 3-kinase [K00914; EC 2.7.1.137]
* pikfyve (129451630): 1-phosphatidylinositol-3-phosphate 5-kinase [K00921; EC 2.7.1.150]
* pik3ca (129427196): phosphatidylinositol-4,5-bisphosphate 3-kinase catalytic subunit alpha/beta/delta [K00922; EC 2.7.1.153]
* pik3cd (129430971): phosphatidylinositol-4,5-bisphosphate 3-kinase catalytic subunit alpha/beta/delta [K00922; EC 2.7.1.153]
* 129431534: phosphatidylinositol-4,5-bisphosphate 3-kinase catalytic subunit alpha/beta/delta [K00922; EC 2.7.1.153]
* pik3cb (129437443): phosphatidylinositol-4,5-bisphosphate 3-kinase catalytic subunit alpha/beta/delta [K00922; EC 2.7.1.153]
* alpl (129427788): alkaline phosphatase [K01077; EC 3.1.3.1]
* 129437395: alkaline phosphatase [K01077; EC 3.1.3.1]
* alpi.2 (129453358): alkaline phosphatase [K01077; EC 3.1.3.1]
* alpi.1 (129454280): alkaline phosphatase [K01077; EC 3.1.3.1]
* 141361617: alkaline phosphatase [K01077; EC 3.1.3.1]
* ctsba (129417486): cathepsin B [K01363; EC 3.4.22.1]
* ctsbb (129429229): cathepsin B [K01363; EC 3.4.22.1]
* ctsl.1 (129418152): cathepsin L [K01365; EC 3.4.22.15]
* ctsll (129440009): cathepsin L [K01365; EC 3.4.22.15]
* ctsla (129440635): cathepsin L [K01365; EC 3.4.22.15]
* cts12 (129454322): cathepsin L [K01365; EC 3.4.22.15]
* 129448283: cathepsin S [K01368; EC 3.4.22.27]
* ctss1 (129455226): cathepsin S [K01368; EC 3.4.22.27]
* ctsk (129448131): cathepsin K [K01371; EC 3.4.22.38]
* ctsd (129418821): cathepsin D [K01379; EC 3.4.23.5]
* napsa (129436473): cathepsin D [K01379; EC 3.4.23.5]
* mmp9 (129413917): matrix metalloproteinase-9 (gelatinase B) [K01403; EC 3.4.24.35]
* dnm3a (129429301): dynamin 1/3 [K01528; EC 3.6.5.5]
* dnm1a (129439576): dynamin-1a [K01528; EC 3.6.5.5]
* dnm1b (129440981): dynamin-1 isoform X1 [K01528; EC 3.6.5.5]
* dnm3b (129441446): dynamin-3 [K01528; EC 3.6.5.5]
* atp6v1h (129442125): V-type H+-transporting ATPase subunit H [K02144]
* atp6v1ab (129426008): V-type H+-transporting ATPase subunit A [K02145; EC 7.1.2.2]
* atp6v1aa (129440002): V-type H+-transporting ATPase subunit A [K02145; EC 7.1.2.2]
* atp6v0d1 (129444521): V-type H+-transporting ATPase subunit d [K02146]
* atp6v1b2a (129417630): V-type H+-transporting ATPase subunit B [K02147]
* atp6v1b2b (129447134): V-type H+-transporting ATPase subunit B [K02147]
* atp6v1c2 (129417811): V-type H+-transporting ATPase subunit C [K02148]
* atp6v1c1a (129448994): V-type H+-transporting ATPase subunit C [K02148]
* atp6v1c1b (129455786): V-type H+-transporting ATPase subunit C [K02148]
* atp6v1d (129429826): V-type H+-transporting ATPase subunit D [K02149]
* atp6v1e1b (129431835): V-type H+-transporting ATPase subunit E [K02150]
* atp6v1e1a (129433856): V-type H+-transporting ATPase subunit E [K02150]
* atp6v1f (129431736): V-type H+-transporting ATPase subunit F [K02151]
* atp6v1g1 (129440805): V-type H+-transporting ATPase subunit G [K02152]
* atp6v0e1 (129421739): V-type H+-transporting ATPase subunit e [K02153]
* 129423894: V-type H+-transporting ATPase subunit e [K02153]
* atp6v0e2 (129453147): V-type H+-transporting ATPase subunit e [K02153]
* 129422226: V-type proton ATPase 116 kDa subunit a 3-like [K02154]
* tcirg1b (129422590): V-type H+-transporting ATPase subunit a [K02154]
* atp6v0a1b (129426098): V-type H+-transporting ATPase subunit a [K02154]
* 129426541: V-type H+-transporting ATPase subunit a [K02154]
* atp6v0a1a (129436252): V-type H+-transporting ATPase subunit a [K02154]
* atp6v0a2b (129440014): V-type H+-transporting ATPase subunit a [K02154]
* atp6v0a2a (129447212): V-type H+-transporting ATPase subunit a [K02154]
* 141363320: V-type H+-transporting ATPase subunit a [K02154]
* atp6v0cb (129425457): V-type H+-transporting ATPase 16kDa proteolipid subunit [K02155]
* atp6v0ca (129436280): V-type H+-transporting ATPase 16kDa proteolipid subunit [K02155]
* pik3r1 (129441166): phosphoinositide-3-kinase regulatory subunit alpha/beta/delta [K02649]
* pik3r2 (129442260): phosphoinositide-3-kinase regulatory subunit alpha/beta/delta [K02649]
* pik3r3b (129451059): phosphoinositide-3-kinase regulatory subunit alpha/beta/delta [K02649]
* atp6v0b (129442027): V-type H+-transporting ATPase 21kDa proteolipid subunit [K03661]
* atp6ap1b (129430483): V-type H+-transporting ATPase S1 subunit [K03662]
* atp6ap1a (129431312): V-type H+-transporting ATPase S1 subunit [K03662]
* 129428031: mannose-binding protein A-like isoform X1 [K03991]
* 129441858: pulmonary surfactant-associated protein D-like isoform X1 [K03991]
* 129441860: mannose-binding protein A isoform X1 [K03991]
* 129441861: pulmonary surfactant-associated protein D-like [K03991]
* 129441862: mannose-binding protein-like [K03991]
* 129441864: mannose-binding protein C-like [K03991]
* 129441865: pulmonary surfactant-associated protein D-like [K03991]
* 129441866: mannose-binding protein A-like [K03991]
* 129441905: pulmonary surfactant-associated protein D-like [K03991]
* rac1a (129420878): ras-related C3 botulinum toxin substrate 1 [K04392]
* rac1b (129427198): ras-related C3 botulinum toxin substrate 1b [K04392]
* dctn1b (129416022): dynactin subunit 1 isoform X1 [K04648]
* dctn1a (129453869): dynactin subunit 1a isoform X1 [K04648]
* thbs2a (129416111): thrombospondin 2/3/4/5 [K04659]
* thbs2b (129421075): thrombospondin 2/3/4/5 [K04659]
* thbs4b (129423718): thrombospondin 2/3/4/5 [K04659]
* comp (129427248): thrombospondin 2/3/4/5 [K04659]
* thbs4a (129441116): thrombospondin 2/3/4/5 [K04659]
* thbs3a (129448665): thrombospondin 2/3/4/5 [K04659]
* thbs3b (129455777): thrombospondin 2/3/4/5 [K04659]
* cftr (129418563): cystic fibrosis transmembrane conductance regulator [K05031; EC 5.6.1.6]
* tlr1 (129422342): toll-like receptor 1 [K05398]
* tap1 (129448764): ATP-binding cassette, subfamily B (MDR/TAP), member 2 [K05653; EC 7.4.2.14]
* tap2t (129420923): ATP-binding cassette, subfamily B (MDR/TAP), member 3 [K05654; EC 7.4.2.14]
* tap2a (129455743): ATP-binding cassette, subfamily B (MDR/TAP), member 3 [K05654; EC 7.4.2.14]
* actb2 (129432671): actin, cytoplasmic 2 isoform X1 [K05692]
* actb1 (129444963): actin, cytoplasmic 1 [K05692]
* itgb1a (129426639): integrin beta-1a isoform X1 [K05719]
* 129442960: integrin beta-1-like [K05719]
* syk (129447418): tyrosine-protein kinase SYK isoform X1 [K05855; EC 2.7.10.2]
* cd36 (129431876): platelet glycoprotein 4 [K06259]
* itgam.3 (129421507): integrin alpha-X-like [K06461]
* itgb2 (129451573): integrin beta-2 [K06464]
* itga2.2 (129447313): integrin alpha-2 isoform X1 [K06481]
* itga5 (129430685): integrin alpha-5 [K06484]
* itgav (129451593): integrin alpha-V isoform X1 [K06487]
* itgb3b (129420921): integrin beta-3b [K06493]
* itgb3a (129436321): integrin beta-3a isoform X1 [K06493]
* cd63 (129430979): CD63 antigen [K06497]
* 129437554: high affinity immunoglobulin gamma Fc receptor I-like [K06498]
* lamp1a (129445161): lysosome-associated membrane glycoprotein 1a [K06528]
* lamp1b (129451642): lysosome-associated membrane glycoprotein 1b [K06528]
* 129423825: macrophage mannose receptor 1 isoform X1 [K06560]
* pla2r1 (129427468): secretory phospholipase A2 receptor isoform X1 [K06560]
* mrc2 (129436316): C-type mannose receptor 2 isoform X1 [K06560]
* 129438701: macrophage mannose receptor 1-like [K06560]
* mrc1b (129442097): macrophage mannose receptor 1b [K06560]
* 129453242: macrophage mannose receptor 1-like [K06560]
* 129453252: macrophage mannose receptor 1-like [K06560]
* 129453259: macrophage mannose receptor 1-like [K06560]
* 129453267: macrophage mannose receptor 1-like [K06560]
* 129453275: macrophage mannose receptor 1-like [K06560]
* 129453284: macrophage mannose receptor 1-like isoform X1 [K06560]
* 129453329: macrophage mannose receptor 1-like [K06560]
* 129453335: macrophage mannose receptor 1-like [K06560]
* 129453343: macrophage mannose receptor 1-like [K06560]
* 129453357: macrophage mannose receptor 1-like [K06560]
* 129453366: macrophage mannose receptor 1-like [K06560]
* 141352832: macrophage mannose receptor 1-like [K06560]
* 141353110: macrophage mannose receptor 1-like isoform X1 [K06560]
* 141353112: macrophage mannose receptor 1-like [K06560]
* itgb5 (129451394): integrin beta-5 [K06588]
* 129427764: LOW QUALITY PROTEIN: H-2 class I histocompatibility antigen, Q9 alpha chain-like [K06751]
* 129447692: zinc-alpha-2-glycoprotein-like [K06751]
* 129454452: zinc-alpha-2-glycoprotein-like isoform X1 [K06751]
* 129454623: major histocompatibility complex class I-related gene protein-like [K06751]
* 129455412: major histocompatibility complex class I-related gene protein isoform X1 [K06751]
* 129455638: H-2 class I histocompatibility antigen, Q10 alpha chain-like [K06751]
* sec61g (129425975): protein transport protein SEC61 subunit gamma and related proteins [K07342]
* tuba5 (129414545): tubulin alpha 5 [K07374]
* 129418777: tubulin alpha-8 chain-like [K07374]
* 129430848: tubulin alpha-1A chain isoform X1 [K07374]
* tuba1c (129430849): tubulin alpha-1C chain [K07374]
* 129433592: tubulin alpha-8 chain-like [K07374]
* 129434116: tubulin alpha-8 chain-like [K07374]
* tuba8l2 (129445066): tubulin, alpha 8 like 2 [K07374]
* tuba7l (129446474): tubulin, alpha 7 like [K07374]
* 129450503: LOW QUALITY PROTEIN: tubulin alpha chain-like [K07374]
* si:ch211-114n24.6 (129451089): tubulin alpha-1A chain [K07374]
* 129452415: tubulin alpha-1B chain-like [K07374]
* 141349027: tubulin alpha-1A chain [K07374]
* tubb2b (129414350): tubulin beta-2b chain [K07375]
* tubb4bb (129421756): tubulin beta-4b chain [K07375]
* tubb6 (129426215): tubulin, beta 6 class V [K07375]
* tubb4bl (129429449): tubulin beta-4B chain [K07375]
* tubb4ba (129440289): beta-tubulin family protein [K07375]
* 129441777: tubulin beta-2B chain-like [K07375]
* tubb2 (129441791): tubulin beta-2B chain-like [K07375]
* zgc:65894 (129443862): tubulin beta chain [K07375]
* tubb5 (129447901): tubulin beta-5 chain [K07375]
* tubb1 (129450268): tubulin beta-1 chain [K07375]
* rac2 (129436163): ras-related C3 botulinum toxin substrate 2 [K07860]
* rab27a (129419450): ras-related protein Rab-27A [K07885]
* rab27b (129424073): ras-related protein Rab-27B isoform X1 [K07886]
* rab5ab (129448779): RAB5A, member RAS oncogene family, b [K07887]
* rab5aa (129455445): RAB5A, member RAS oncogene family, a [K07887]
* rab5b (129451602): ras-related protein Rab-5B [K07888]
* rab5c (129436244): ras-related protein Rab-5C [K07889]
* rab7b (129413809): ras-related protein Rab-7b [K07897; EC 3.6.5.2]
* rab7a (129427062): ras-related protein Rab-7a [K07897; EC 3.6.5.2]
* zgc:100918 (129446553): ras-related protein rab7-like [K07897; EC 3.6.5.2]
* cyba (129418625): cytochrome b-245, alpha polypeptide [K08009]
* ncf2 (129446387): neutrophil cytosolic factor 2 [K08010]
* ncf1 (129440910): neutrophil cytosolic factor 1 [K08011]
* ncf4 (129453376): neutrophil cytosolic factor 4 [K08012]
* canx (129422949): calnexin [K08054]
* calr (129414479): calreticulin [K08057]
* calr3b (129443055): calreticulin [K08057]
* calr3a (129452837): calreticulin [K08057]
* pik3r4 (129448360): phosphoinositide 3-kinase regulatory subunit 4 isoform X1 [K08333; EC 2.7.11.1]
* becn1 (129420739): beclin-1 isoform X1 [K08334]
* atg12 (129448798): ubiquitin-like protein ATG12 [K08336]
* atg7 (129427892): ubiquitin-like modifier-activating enzyme ATG7 [K08337]
* atg5 (129447657): autophagy protein 5 isoform X1 [K08339]
* gabarapl2 (129433163): gamma-aminobutyric acid receptor-associated protein-like 2 [K08341]
* gabarapa (129439987): GABA(A) receptor-associated protein a [K08341]
* 129448311: gamma-aminobutyric acid receptor-associated protein-like 1 [K08341]
* gabarapb (129450233): gamma-aminobutyric acid receptor-associated protein [K08341]
* atg4a (129424494): cysteine protease ATG4A isoform X1 [K08342; EC 3.4.22.-]
* atg4db (129436772): cysteine protease atg4da [K08342; EC 3.4.22.-]
* atg4da (129444075): cysteine protease atg4da [K08342; EC 3.4.22.-]
* atg4c (129450776): cysteine protease ATG4C [K08342; EC 3.4.22.-]
* atg4b (129450860): cysteine protease ATG4B isoform X1 [K08342; EC 3.4.22.-]
* atg3 (129451092): ubiquitin-like-conjugating enzyme ATG3 [K08343]
* stx7l (129429936): syntaxin 7 [K08488]
* stx18 (129421978): syntaxin 18 [K08492]
* vamp7 (129422351): vesicle-associated membrane protein 7 [K08515]
* sec22bb (129413624): vesicle transport protein SEC22 [K08517]
* 129442713: vesicle transport protein SEC22 [K08517]
* 141350079: vesicle transport protein SEC22 [K08517]
* sec61b (129448069): protein transport protein SEC61 subunit beta [K09481]
* m6pr (129447764): cation-dependent mannose-6-phosphate receptor [K10089]
* tlr2 (129444970): LOW QUALITY PROTEIN: toll-like receptor 2 [K10159]
* tlr18 (129448122): toll-like receptor 18 [K10159]
* 129415784: toll-like receptor 4 isoform X1 [K10160]
* 129416215: toll-like receptor 4 [K10160]
* 129416621: toll-like receptor 4 [K10160]
* 129416700: toll-like receptor 4 [K10160]
* 129416861: toll-like receptor 4 [K10160]
* dync1h1 (129417080): cytoplasmic dynein 1 heavy chain 1 isoform X1 [K10413]
* dync2h1 (129438677): cytoplasmic dynein 2 heavy chain 1 isoform X1 [K10414]
* dync1i1b (129448013): cytoplasmic dynein 1 intermediate chain 1 isoform X1 [K10415]
* dync1i2b (129450352): dynein, cytoplasmic 1, intermediate chain 2a isoform X1 [K10415]
* dync1i2a (129451711): dynein, cytoplasmic 1, intermediate chain 2a isoform X1 [K10415]
* 129454550: cytoplasmic dynein 1 intermediate chain 1 [K10415]
* dync1li2 (129446708): cytoplasmic dynein 1 light intermediate chain 2 isoform X1 [K10416]
* dync1li1 (129454653): cytoplasmic dynein 1 light intermediate chain 1 isoform X1 [K10416]
* dync2li1 (129415663): cytoplasmic dynein 2 light intermediate chain 1 [K10417]
* dynll1 (129413996): dynein light chain 1, cytoplasmic [K10418]
* dynll2b (129423253): dynein, light chain, LC8-type 2b isoform X1 [K10418]
* dynll2a (129437824): dynein, light chain, LC8-type 2a [K10418]
* dynlrb1 (129427637): dynein light chain roadblock-type 1 [K10419]
* dynlrb2 (141364182): dynein light chain roadblock-type 2 [K10419]
* dynlt1a (129417401): dynein light chain Tctex-type 1-like isoform X1 [K10420]
* dynlt3 (129427599): dynein light chain Tctex-type 3 [K10420]
* dynlt1b (129432238): dynein light chain Tctex-type 1 [K10420]
* dctn2 (129451042): dynactin subunit 2 [K10424]
* dctn3 (129449241): dynactin subunit 3 [K10425]
* dctn4 (129422799): dynactin subunit 4 isoform X1 [K10426]
* dctn5 (129434208): dynactin subunit 5 [K10427]
* dctn6 (129451243): dynactin subunit 6 [K10428]
* map1lc3cl (129422400): microtubule-associated protein 1 light chain 3 gamma [K10435]
* map1lc3a (129427636): microtubule-associated proteins 1A\/1B light chain 3A [K10435]
* map1lc3c (129427678): microtubule-associated proteins 1A\/1B light chain 3C [K10435]
* map1lc3b (129433442): microtubule-associated proteins 1A\/1B light chain 3B [K10435]
* sec61a1b (129450119): protein transport protein SEC61 subunit alpha [K10956]
* sec61a1a (129450754): protein transport protein SEC61 subunit alpha [K10956]
* anpepa (129420817): aminopeptidase N [K11140; EC 3.4.11.2]
* anpepb.1 (129434233): alanyl (membrane) aminopeptidase b, tandem duplicate 1 [K11140; EC 3.4.11.2]
* 129434319: aminopeptidase N [K11140; EC 3.4.11.2]
* hgs (129429224): hepatocyte growth factor-regulated tyrosine kinase substrate isoform X1 [K12182]
* eea1 (129419030): early endosome antigen 1 [K12478]
* nos1 (129439681): nitric oxide synthase, brain [K13240; EC 1.14.13.39]
* stx4 (129420381): syntaxin 4 [K13502]
* vamp2 (129447045): vesicle-associated membrane protein 2 [K13504]
* vamp1a (129455308): vesicle-associated membrane protein 2 [K13504]
* vamp3 (129427832): vesicle-associated membrane protein 3 [K13505]
* stx12 (129455511): syntaxin 12/13 [K13813]
* coro1a (129436119): coronin-1A [K13882]
* rilp (129438120): Rab-interacting lysosomal protein [K13883]
* marco (129451673): macrophage receptor with collagenous structure [K13884]
* scarb1 (129446511): scavenger receptor class B, member 1 [K13885]
* 129445800: lysozyme C [K13915; EC 3.2.1.17]
* actr1b (129446560): actin related protein 1B [K16575]
* actr10 (129429631): actin-related protein 10 [K16576]
* thbs1a (129416976): thrombospondin 1 [K16857]
* thbs1b (129429438): thrombospondin 1 [K16857]
* atg16l1 (129438695): autophagy-related protein 16-1 isoform X1 [K17890]
* rubcn (129453624): run domain Beclin-1 interacting and cysteine-rich containing protein [K19330]
* rabgef1l (129437553): Rab5 GDP/GTP exchange factor [K20131]
* rabgef1 (129446824): Rab5 GDP/GTP exchange factor [K20131]
* osbpl2a (129430454): oxysterol-binding protein-related protein 1/2 [K20174]
* osbpl2b (129430708): oxysterol-binding protein-related protein 1/2 [K20174]
* osbpl1a (129454325): oxysterol-binding protein-related protein 1/2 [K20174]
* vps11 (129446875): vacuolar protein sorting-associated protein 11 [K20179]
* vps16 (129450255): vacuolar protein sorting-associated protein 16 [K20180]
* vps18 (129429395): vacuolar protein sorting-associated protein 18 [K20181]
* vps33a (129440830): vacuolar protein sorting-associated protein 33A [K20182]
* vps39 (129417635): Vam6/Vps39-like protein vacuolar protein sorting-associated protein 39 [K20183]
* vps41 (129425877): vacuolar protein sorting-associated protein 41 [K20184]
* mon1ba (129415067): vacuolar fusion protein MON1 [K20195]
* mon1bb (129427421): vacuolar fusion protein MON1 [K20195]
* mon1a (129427575): vacuolar fusion protein MON1 [K20195]
* 129437413: protein Atg16l2 [K20868]
* uvrag (129446834): UV radiation resistance-associated gene protein [K21249]
* cybb (129427598): NADPH oxidase 2 [K21421; EC 1.-.-.-]
* hvcn1 (129447249): voltage-gated hydrogen channel 1 [K22644]
* dnm2a (129429611): dynamin-3 isoform X1 [K23484; EC 3.6.5.5]
* dnm2b (129445303): dynamin-2 isoform X1 [K23484; EC 3.6.5.5]
* ccz1 (129421205): vacuolar fusion protein CCZ1, animal type [K27045]
* gapvd1 (129413626): GTPase-activating protein and VPS9 domain-containing protein 1 [K27566]

This pathway is Phagosome - Misgurnus anguillicaudatus (oriental weatherfish).
KEGG pathway manu04145
Class: Cellular Processes > Transport and catabolism
